Organism: Theobroma cacao

Inferred computationally, by protein orthology, from the curated rice pathway; names of forms and residue numbers follow that pathway's proteins.

Steps:

1. glutathione synthetase
Inputs: gGluCys + ATP + Gly
Outputs: GSH + Pi + ADP
Takes place in: cytosol
Catalysed by: TCM_008925, glutathione synthase activity (EC 6.3.2.3)
Where:
  gGluCys = L-gamma-glutamyl-L-cysteinate(1-)
  Gly = glycine zwitterion
  GSH = glutathionate(1-)

Members (1): TCM_008925

These steps make up the pathway: Glutathione biosynthesis
Plant Reactome R-TCA-1119483

Parent pathway: Cofactor biosyntheses